Organism: Lysobacter concretionis Ko07 = DSM 16239. Proteins placed by automatic annotation (unreviewed entries).

Sub-pathway: sulfite from sulfate
Step 1 of 3: sulfate adenylyltransferase (EC 2.7.7.4). Genes: cysD (N792_01670, A0A0A0ERV5)
  sulfate + ATP + H(+) = adenosine 5'-phosphosulfate + diphosphate [RHEA:18133]
Step 1 of 3: sulfate adenylyltransferase (EC 2.7.7.4); adenylyl-sulfate kinase (EC 2.7.1.25). Genes: cysC (N792_01665, A0A0A0ER80)
  sulfate + ATP + H(+) = adenosine 5'-phosphosulfate + diphosphate [RHEA:18133]
  adenosine 5'-phosphosulfate + ATP = 3'-phosphoadenylyl sulfate + ADP + H(+) [RHEA:24152]

Pathway: hydrogen sulfide biosynthesis (sulfur metabolism) in Lysobacter concretionis Ko07 = DSM 16239.
